Secondary metabolism > phenolics > flavonoid biosynthesis > flavonols
Punica granatum, MapMan bin assignment (PLAZA 5.0)

Identifier: 9.2.2.6
Parent bin: Secondary metabolism > phenolics > flavonoid biosynthesis
Child terms with annotated genes: Secondary metabolism > phenolics > flavonoid biosynthesis > flavonols > flavonol synthase (2)

Secondary metabolism > phenolics > flavonoid biosynthesis > flavonols > flavonol synthase (2):
- PGR042G2903
- PGR102G0189
